Organism: Tatumella ptyseos ATCC 33301. Proteins placed by automatic annotation (unreviewed entries).

Sub-pathway: (4-hydroxyphenyl)pyruvate from prephenate (NAD(+) route)
Step 1 of 1: prephenate dehydrogenase (EC 1.3.1.12); chorismate mutase (EC 5.4.99.5). Genes: tyrA (GTPT_1325, A0A085JJ83)
  prephenate + NAD(+) = 3-(4-hydroxyphenyl)pyruvate + CO2 + NADH [RHEA:13869]
  chorismate = prephenate [RHEA:13897]

Pathway: L-tyrosine biosynthesis (amino-acid biosynthesis) in Tatumella ptyseos ATCC 33301.
